Organism: Chenopodium quinoa
Source: MapMan bin assignment (MapMan store resource 546)

Genes assigned to this bin (2):
- aur62002404-ra
- aur62023793-ra

MapMan bin: RNA biosynthesis > RNA polymerase II-dependent transcription > transcription co-activation > TFIId complex > component HAF/TAF1
Identifier: 15.3.4.2.2
Parent bin: RNA biosynthesis > RNA polymerase II-dependent transcription > transcription co-activation > TFIId complex
